MapMan bin: Photosynthesis > photophosphorylation > photosystem II > photoprotection > non-photochemical quenching (NPQ)
Species: Arabidopsis thaliana
Database: MapMan bin assignment (Mercator4 X4, Ensembl Plants 39)
Identifier: 1.1.1.5.1
Parent bin: Photosynthesis > photophosphorylation > photosystem II > photoprotection
Child terms with annotated genes: Photosynthesis > photophosphorylation > photosystem II > photoprotection > non-photochemical quenching (NPQ) > PsbS-dependent machinery (1); Photosynthesis > photophosphorylation > photosystem II > photoprotection > non-photochemical quenching (NPQ) > xanthophyll cycle (2); Photosynthesis > photophosphorylation > photosystem II > photoprotection > non-photochemical quenching (NPQ) > FLAP1 NPQ-regulator protein (1); Photosynthesis > photophosphorylation > photosystem II > photoprotection > non-photochemical quenching (NPQ) > SOQ1 negative NPQ-regulator protein (1)

Photosynthesis > photophosphorylation > photosystem II > photoprotection > non-photochemical quenching (NPQ) > PsbS-dependent machinery (1):
- NPQ4 (Chlorophyll A-B binding family protein)

Photosynthesis > photophosphorylation > photosystem II > photoprotection > non-photochemical quenching (NPQ) > xanthophyll cycle (2):
- NPQ1 (non-photochemical quenching 1)
- ABA1 (zeaxanthin epoxidase (ZEP) (ABA1))

Photosynthesis > photophosphorylation > photosystem II > photoprotection > non-photochemical quenching (NPQ) > FLAP1 NPQ-regulator protein (1):
AT1G54520

Photosynthesis > photophosphorylation > photosystem II > photoprotection > non-photochemical quenching (NPQ) > SOQ1 negative NPQ-regulator protein (1):
AT1G56500
